2127028.3 (emmamglass/ProbioticsAndWomensHealth): genome-scale metabolic model of Candidatus Ornithobacterium hominis
File 2127028.3.sbml in the GitHub repository emmamglass/ProbioticsAndWomensHealth.

The model has 860 reactions, 903 metabolites and 539 genes. Metabolites by compartment: cytosol 853, extracellular 50.
The model file names no subsystems; reactions are grouped by the subsystem or pathway that their identifiers have in BiGG, VMH, KEGG or MetaCyc, so a group may be only a fragment of its pathway.

Subsystems (reactions, genes):
- Reactions with no subsystem: 84, 79
- Purine metabolism: 71, 61
- Pyrimidine metabolism: 57, 41
- Exchange and demand reactions: 51, 0
- Transport: 45, 0
- Fatty acid biosynthesis: 42, 15
- Cysteine and methionine metabolism: 23, 26
- Glycolysis / Gluconeogenesis: 22, 26
- Ubiquinone and other terpenoid-quinone biosynthesis: 21, 16
- Glycine, serine and threonine metabolism: 20, 23
- Phenylalanine, tyrosine and tryptophan biosynthesis: 17, 18
- Alanine, aspartate and glutamate metabolism: 17, 19
- Amino sugar and nucleotide sugar metabolism: 16, 20
- One carbon pool by folate: 15, 9
- Nicotinate and nicotinamide metabolism: 15, 19
- Porphyrin and chlorophyll metabolism: 15, 19
- Folate biosynthesis: 14, 10
- Lipopolysaccharide biosynthesis: 13, 15
- Citrate cycle (TCA cycle): 12, 15
- Arginine and proline metabolism: 10, 12
- Pantothenate and CoA biosynthesis: 10, 8
- Terpenoid backbone biosynthesis: 10, 7
- Drug metabolism - other enzymes: 10, 11
- Glycerophospholipid metabolism: 10, 8
- Lysine biosynthesis: 9, 9
- Phenylalanine metabolism: 9, 11
- Thiamine metabolism: 9, 11
- Valine, leucine and isoleucine degradation: 9, 7
- Pentose phosphate pathway: 9, 10
- Riboflavin metabolism: 8, 6
- Chlorocyclohexane and chlorobenzene degradation: 8, 4
- Vitamin B6 metabolism: 8, 5
- Selenocompound metabolism: 7, 21
- Histidine metabolism: 7, 7
- Galactose metabolism: 7, 8
- Peptidoglycan biosynthesis: 6, 9
- Toluene degradation: 6, 3
- Streptomycin biosynthesis: 6, 7
- Glutathione metabolism: 5, 8
- Fructose and mannose metabolism: 5, 6
- Nitrogen metabolism: 5, 5
- Methane metabolism: 5, 5
- Glyoxylate and dicarboxylate metabolism: 4, 8
- Starch and sucrose metabolism: 4, 6
- Sulfur metabolism: 4, 4
- Benzoate degradation: 4, 3
- Pentose and glucuronate interconversions: 4, 3
- Propanoate metabolism: 4, 4
- Glycerolipid metabolism: 3, 4
- D-Glutamine and D-glutamate metabolism: 3, 3
- Pyruvate metabolism: 3, 4
- Monoterpenoid biosynthesis: 3, 1
- Fluorobenzoate degradation: 3, 2
- Sphingolipid metabolism: 3, 9
- Tryptophan metabolism: 3, 3
- Nitrotoluene degradation: 3, 2
- Carbon fixation in photosynthetic organisms: 2, 3
- Biotin metabolism: 2, 1
- Limonene and pinene degradation: 2, 2
- Styrene degradation: 2, 2
- Xylene degradation: 2, 1
- Inositol phosphate metabolism: 2, 2
- Aminobenzoate degradation: 2, 2
- Caprolactam degradation: 2, 2
- beta-Alanine metabolism: 2, 2
- Taurine and hypotaurine metabolism: 2, 2
- Arachidonic acid metabolism: 2, 1
- D-Alanine metabolism: 2, 2
- pyoverdine I biosynthesis: 2, 0
- superpathway of seleno-compound metabolism: 1, 2
- N-Glycan biosynthesis: 1, 2
- molybdenum cofactor biosynthesis: 1, 2
- cyanate degradation: 1, 2
- Phenylpropanoid biosynthesis: 1, 1
- C5-Branched dibasic acid metabolism: 1, 2
- Chloroalkane and chloroalkene degradation: 1, 1
- Biosynthesis of ansamycins: 1, 2
- pyruvate fermentation to acetate and lactate I: 1, 6
- superpathway of (Kdo)2-lipid A biosynthesis: 1, 1
- Lipoic acid metabolism: 1, 2
- Geraniol degradation: 1, 1
- Synthesis and degradation of ketone bodies: 1, 1
- superpathway of cytosolic glycolysis (plants), pyruvate dehydrogenase and TCA cycle: 1, 5
- Biosynthesis of unsaturated fatty acids: 1, 2
- enterobacterial common antigen biosynthesis: 1, 2
- Glycosphingolipid biosynthesis - ganglio series: 1, 5
- Steroid hormone biosynthesis: 1, 1
- lactose degradation II: 1, 4
- Lysine degradation: 1, 1
- Tyrosine metabolism: 1, 1
- Polyketide sugar unit biosynthesis: 1, 1
- Butanoate metabolism: 1, 1
- Fatty Acid Degradation: 1, 2
- fatty acid beta-oxidation II (peroxisome): 1, 2
- Ether lipid metabolism: 1, 1
- Steroid degradation: 1, 1
- Kdo transfer to lipid IVA III (Chlamydia): 1, 1
- Ascorbate and aldarate metabolism: 1, 1
- L-methionine biosynthesis IV (archaea): 1, 0
- Valine, leucine and isoleucine biosynthesis: 1, 0
- iron reduction and absorption: 1, 0
- L-proline biosynthesis II (from arginine): 1, 0
- nitrogen fixation I (ferredoxin): 1, 0
- nitrogen fixation II (flavodoxin): 1, 0
- L-lysine biosynthesis I: 1, 0
- 1,3-propanediol biosynthesis (engineered): 1, 0
- hydrogen production I: 1, 0

Biomass reaction Biomass Reaction: 0.4 Protein biosynthesis + 0.15 RNA transcription + 0.05 DNA replication + 0.05 Lipid + 0.2 Cofactor Pool + 20 H2O + 20 ATP => Biomass + 20 ADP + 20 Phosphate